Protein biosynthesis > ribosome biogenesis > rRNA biosynthesis > rRNA processing factor (RRP1)
Saccharum spontaneum, MapMan bin assignment (PLAZA 5.0)

Identifier: 17.1.1.5
Parent bin: Protein biosynthesis > ribosome biogenesis > rRNA biosynthesis

Genes assigned to this bin (2):
- Sspon.05G0031490-2D
- Sspon.05G0031490-1C
